Pyruvate metabolism - Dyella thiooxydans
KEGG pathway dtx00620
Organism: Dyella thiooxydans (Prokaryotes > Bacteria > other Gammaproteobacteria > Dyella)
The steps and any description are KEGG's general ones. This genome's genes are matched to them by orthology.
Class: Metabolism > Carbohydrate metabolism

Pyruvate oxidation, pyruvate => acetyl-CoA (module M00307, complete in this genome):
(1) Pyruvate + Thiamin diphosphate => 2-(alpha-Hydroxyethyl)thiamine diphosphate. Pyruvate + Thiamin diphosphate <=> 2-(alpha-Hydroxyethyl)thiamine diphosphate + CO2 (R00014, EC 1.2.4.1). Catalysed by pyruvate dehydrogenase E1 component: ATSB10_24970.
(2) 2-(alpha-Hydroxyethyl)thiamine diphosphate + Enzyme N6-(lipoyl)lysine <=> [Dihydrolipoyllysine-residue acetyltransferase] S-acetyldihydrolipoyllysine + Thiamin diphosphate (R03270, EC 1.2.4.1). Catalysed by pyruvate dehydrogenase E1 component: ATSB10_24970.
(3) [Dihydrolipoyllysine-residue acetyltransferase] S-acetyldihydrolipoyllysine <=> Acetyl-CoA + Enzyme N6-(dihydrolipoyl)lysine. Acetyl-CoA + Enzyme N6-(dihydrolipoyl)lysine <=> CoA + [Dihydrolipoyllysine-residue acetyltransferase] S-acetyldihydrolipoyllysine (R02569, EC 2.3.1.12). Catalysed by pyruvate dehydrogenase E2 component (dihydrolipoyllysine-residue acetyltransferase): ATSB10_24760.
- Alternative to steps 1-3: Pyruvate => Acetyl-CoA. Pyruvate + CoA + NAD+ <=> Acetyl-CoA + CO2 + NADH + H+ (R00209, EC 1.2.1.104). Catalysed by pyruvate dehydrogenase E1 component: ATSB10_24970; dihydrolipoyl dehydrogenase: ATSB10_06070, ATSB10_24740; pyruvate dehydrogenase E2 component (dihydrolipoyllysine-residue acetyltransferase): ATSB10_24760.
(4) Enzyme N6-(dihydrolipoyl)lysine <=> Enzyme N6-(lipoyl)lysine. Enzyme N6-(dihydrolipoyl)lysine + NAD+ <=> Enzyme N6-(lipoyl)lysine + NADH + H+ (R07618, EC 1.8.1.4). Catalysed by dihydrolipoyl dehydrogenase: ATSB10_06070, ATSB10_24740.

Phosphate acetyltransferase-acetate kinase pathway, acetyl-CoA => acetate (module M00579, complete in this genome):
(1) Acetyl-CoA <=> Acetyl phosphate. Acetyl-CoA + Orthophosphate <=> CoA + Acetyl phosphate (R00230, EC 2.3.1.8). Catalysed by phosphate acetyltransferase: ATSB10_09480.
(2) Acetyl phosphate <=> Acetate. ATP + Acetate <=> ADP + Acetyl phosphate (R00315, EC 2.7.2.1). Catalysed by acetate kinase: ATSB10_09470.

CAM (Crassulacean acid metabolism), dark (module M00168, complete in this genome):
(1) Phosphoenolpyruvate + CO2 => Oxaloacetate. Orthophosphate + Oxaloacetate <=> H2O + Phosphoenolpyruvate + CO2 (R00345, EC 4.1.1.31). Catalysed by phosphoenolpyruvate carboxylase: ATSB10_23280.
(2) Oxaloacetate <=> (S)-Malate. (S)-Malate + NAD+ <=> Oxaloacetate + NADH + H+ (R00342, EC 1.1.1.37). Catalysed by malate dehydrogenase: ATSB10_02090.

Further reactions:
- (S)-Malate <=> Pyruvate + CO2. (S)-Malate + NADP+ <=> Pyruvate + CO2 + NADPH + H+ (R00216, EC 1.1.1.40). Catalysed by malate dehydrogenase (oxaloacetate-decarboxylating)(NADP+): ATSB10_24980.
- Pyruvate <=> Phosphoenolpyruvate. ATP + Pyruvate + H2O <=> AMP + Phosphoenolpyruvate + Orthophosphate (R00199, EC 2.7.9.2). Catalysed by pyruvate, water dikinase: ATSB10_08200.
- Phosphoenolpyruvate => Pyruvate. ATP + Pyruvate <=> ADP + Phosphoenolpyruvate (R00200, EC 2.7.1.40). Catalysed by pyruvate kinase: ATSB10_35820.
- Acetyl phosphate => Acetate. Acetyl phosphate + H2O <=> Acetate + Orthophosphate (R00317, EC 3.6.1.7). Catalysed by acylphosphatase: ATSB10_19620.
- Acetate <=> Acetyl adenylate. ATP + Acetate <=> Diphosphate + Acetyl adenylate (R00316, EC 6.2.1.1). Catalysed by acetyl-CoA synthetase: ATSB10_29430.
- Acetyl adenylate <=> Acetyl-CoA. Acetyl adenylate + CoA <=> AMP + Acetyl-CoA (R00236, EC 6.2.1.1). Catalysed by acetyl-CoA synthetase: ATSB10_29430.
- Acetyl-CoA => Acetoacetyl-CoA. 2 Acetyl-CoA <=> CoA + Acetoacetyl-CoA (R00238, EC 2.3.1.9). Catalysed by acetyl-CoA C-acetyltransferase: ATSB10_15420, ATSB10_30490.
- Acetyl-CoA => (S)-Malate. (S)-Malate + CoA <=> Acetyl-CoA + H2O + Glyoxylate (R00472, EC 2.3.3.9). Catalysed by malate synthase: ATSB10_26920.
- Pyruvate => Acetate. Pyruvate + Ubiquinone + H2O <=> Acetate + Ubiquinol + CO2 (R03145, EC 1.2.5.1). Catalysed by pyruvate dehydrogenase (quinone): ATSB10_29220.
- Acetyl-CoA => Malonyl-CoA. ATP + Acetyl-CoA + HCO3- <=> ADP + Orthophosphate + Malonyl-CoA (R00742, EC 6.4.1.2). Catalysed by acetyl-CoA carboxylase, biotin carboxylase subunit: ATSB10_33760; acetyl-CoA carboxylase carboxyl transferase subunit alpha: ATSB10_18840; acetyl-CoA carboxylase carboxyl transferase subunit beta: ATSB10_03420; acetyl-CoA carboxylase biotin carboxyl carrier protein: ATSB10_33770.
- Acetyl-CoA => alpha-Isopropylmalate. alpha-Isopropylmalate + CoA <=> Acetyl-CoA + 3-Methyl-2-oxobutanoic acid + H2O (R01213, EC 2.3.3.13). Catalysed by 2-isopropylmalate synthase: ATSB10_31240.
- Phosphoenolpyruvate => Pyruvate. Nucleoside triphosphate + Pyruvate <=> NDP + Phosphoenolpyruvate (R02320, EC 2.7.1.40). Catalysed by pyruvate kinase: ATSB10_35820.
- Oxaloacetate <=> Phosphoenolpyruvate. GTP + Oxaloacetate <=> GDP + Phosphoenolpyruvate + CO2 (R00431, EC 4.1.1.32). Catalysed by phosphoenolpyruvate carboxykinase (GTP): ATSB10_36540.
- Oxaloacetate <=> Phosphoenolpyruvate. ITP + Oxaloacetate <=> IDP + Phosphoenolpyruvate + CO2 (R00726, EC 4.1.1.32). Catalysed by phosphoenolpyruvate carboxykinase (GTP): ATSB10_36540.
- (S)-Malate <=> Fumarate. (S)-Malate <=> Fumarate + H2O (R01082, EC 4.2.1.2). Catalysed by fumarate hydratase, class I: ATSB10_38140; fumarate hydratase, class II: ATSB10_06280.
- Ethanol <=> Acetaldehyde. Ethanol + NADP+ <=> Acetaldehyde + NADPH + H+ (R00746, EC 1.1.1.2). Catalysed by alcohol dehydrogenase (NADP+): ATSB10_10110; alcohol dehydrogenase (NADP+): ATSB10_08650.
- Acetaldehyde <=> Acetate. Acetaldehyde + NADP+ + H2O <=> Acetate + NADPH + H+ (R00711, EC 1.2.1.-). Catalysed by aldehyde dehydrogenase: ATSB10_32230.
- Ethanol <=> Acetaldehyde. Ethanol + NAD+ <=> Acetaldehyde + NADH + H+ (R00754, EC 1.1.1.1). Catalysed by S-(hydroxymethyl)glutathione dehydrogenase / alcohol dehydrogenase: ATSB10_32690; alcohol dehydrogenase, propanol-preferring: ATSB10_10310.
- (R)-S-Lactoylglutathione => (R)-Lactate. (R)-S-Lactoylglutathione + H2O <=> Glutathione + (R)-Lactate (R01736, EC 3.1.2.6). Catalysed by hydroxyacylglutathione hydrolase: ATSB10_08140.
- (R)-S-Lactoylglutathione <=> Methylglyoxal. (R)-S-Lactoylglutathione <=> Glutathione + Methylglyoxal (R02530, EC 4.4.1.5). Catalysed by lactoylglutathione lyase: ATSB10_17300, ATSB10_34240.
- Ethanol <=> Acetaldehyde. Ethanol + 2 Ferricytochrome c <=> 2 Ferrocytochrome c + Acetaldehyde + 2 H+ (R05198, EC 1.1.2.8). Catalysed by alcohol dehydrogenase (cytochrome c): ATSB10_32210.

Other genes on the map:
- ATSB10_03320: hypothetical protein [K00090; EC 1.1.1.79, 1.1.1.81, 1.1.1.215]
- ATSB10_10760: hypothetical protein [K29029; EC 5.3.2.2]

Modules complete in this genome:
- Phosphate acetyltransferase-acetate kinase pathway, acetyl-CoA => acetate (M00579)
- CAM (Crassulacean acid metabolism), dark (M00168)
- Pyruvate oxidation, pyruvate => acetyl-CoA (M00307)
